Propanoyl-CoA degradation in Sinorhizobium terangae

Class: Metabolic intermediate metabolism. Proteins placed by automatic annotation (unreviewed entries).

Sub-pathway: succinyl-CoA from propanoyl-CoA
Step 1 of 3: propionyl-CoA carboxylase (EC 6.4.1.3). Genes: GHK62_16960 (A0A6N7LGR6)
  propanoyl-CoA + hydrogencarbonate + ATP = (S)-methylmalonyl-CoA + ADP + phosphate + H(+) [RHEA:23720]
